EMBL GEMs Nitrosomonas oligotropha Nm75: Vitamins and Cofactor Biosynthesis
Organism: Nitrosomonas oligotropha Nm75
5 reactions and 3 genes.
The model file names no subsystems; reactions are grouped by the subsystem or pathway that their identifiers have in BiGG, VMH, KEGG or MetaCyc, so a group may be only a fragment of its pathway.

1. Hydroxymethylpyrimidine kinase (CTP) (HMPK2)
   4-Amino-5-hydroxymethyl-2-methylpyrimidine + CTP → 4-Amino-2-methyl-5-phosphomethylpyrimidine + CDP + H+  (cytosol)
   Genes: WP_090320545.1

2. Hydroxymethylpyrimidine kinase (UTP) (HMPK3)
   4-Amino-5-hydroxymethyl-2-methylpyrimidine + UTP → 4-Amino-2-methyl-5-phosphomethylpyrimidine + H+ + UDP  (cytosol)
   Genes: WP_090320545.1

3. Hydroxymethylpyrimidine kinase (GTP) (HMPK4)
   4-Amino-5-hydroxymethyl-2-methylpyrimidine + GTP → 4-Amino-2-methyl-5-phosphomethylpyrimidine + GDP + H+  (cytosol)
   Genes: WP_090320545.1

4. 2C-methyl-D-erythritol 2,4 cyclodiphosphate dehydratase (MECDPDH4)
   2-C-methyl-D-erythritol 2,4-cyclodiphosphate + H+ + Ferredoxin (reduced form 4:2) → 1-hydroxy-2-methyl-2-(E)-butenyl 4-diphosphate + H2O + Ferredoxin (oxidized form 4:2)  (cytosol)
   Genes: WP_090315917.1

5. Phosphopantothenate-cysteine ligase (PPNCL), EC 6.3.2.5
   D-4'-Phosphopantothenate + CTP + L-Cysteine → N-((R)-4-Phosphopantothenoyl)-L-cysteine + CDP + H+ + Phosphate  (cytosol)
   Genes: WP_090320958.1